Proline biosynthesis in Lacticaseibacillus rhamnosus GG ATCC 53103

Genome GCF_000011045.1 (Bacilli); 3 of 4 orthologous groups present.

- ProB, Glutamate 5-kinase (COG0263; EC 2.7.2.11): LRHM_RS11305 (WP_005698939.1, 278 aa)
- ProA, Gamma-glutamyl phosphate reductase (COG0014; EC 1.2.1.41): LRHM_RS11300 (WP_014570059.1, 418 aa)
- ProC, Pyrroline-5-carboxylate reductase (COG0345; EC 1.5.1.2): LRHM_RS08935 (WP_014569793.1, 265 aa)
Not found in this genome: OCDMu (COG2423)
